Organism: Magnolia biondii
Source: MapMan bin assignment (PLAZA 5.0)

Genes assigned to this bin (9):
MBI02_g28337_MAGBIO, MBI11_g03704_MAGBIO, MBI13_g44210_MAGBIO, MBI15_g02239_MAGBIO, MBI15_g16214_MAGBIO, MBI15_g45093_MAGBIO, MBI18_g06640_MAGBIO, MBI18_g09838_MAGBIO, MBI18_g09840_MAGBIO

MapMan bin: Vesicle trafficking > post-Golgi trafficking > target membrane fusion > membrane fusion complexes > Qa-type SNARE components > SYP2-group component
Identifier: 22.3.5.1.1.2
Parent bin: Vesicle trafficking > post-Golgi trafficking > target membrane fusion > membrane fusion complexes > Qa-type SNARE components
